N-acetylneuraminate degradation in Devosia geojensis

Class: Amino-sugar metabolism. Proteins placed by automatic annotation (unreviewed entries).

Sub-pathway: D-fructose 6-phosphate from N-acetylneuraminate
Step 3 of 5: N-acylglucosamine-6-phosphate 2-epimerase (EC 5.1.3.9). Genes: VE25_19840 (A0A0F5FE27)
  an N-acyl-D-glucosamine 6-phosphate = an N-acyl-D-mannosamine 6-phosphate [RHEA:23932]
